A KEGG organism pathway
Organism: Gloeothece citriformis (Prokaryotes > Bacteria > Cyanobacteriota > Gloeothece)
Derived from the reference map by orthology, which does not show that the pathway is active here.

Reactions:
- 5-Oxopentanoate <=> Glutarate. 5-Oxopentanoate + NAD+ + H2O <=> Glutarate + NADH + H+ (R02401, EC 1.2.1.20). Catalysed by succinate-semialdehyde dehydrogenase / glutarate-semialdehyde dehydrogenase: PCC7424_2737.
- Acetoacetyl-CoA => Acetyl-CoA. 2 Acetyl-CoA <=> CoA + Acetoacetyl-CoA (R00238, EC 2.3.1.9). Catalysed by acetyl-CoA C-acetyltransferase: PCC7424_0494.
- Enzyme N6-(dihydrolipoyl)lysine => Enzyme N6-(lipoyl)lysine. Enzyme N6-(dihydrolipoyl)lysine + NAD+ <=> Enzyme N6-(lipoyl)lysine + NADH + H+ (R07618, EC 1.8.1.4). Catalysed by dihydrolipoyl dehydrogenase: PCC7424_0247.
- 4-Trimethylammoniobutanal => 4-Trimethylammoniobutanoate. 4-Trimethylammoniobutanal + NAD+ + H2O <=> 4-Trimethylammoniobutanoate + NADH + H+ (R03283, EC 1.2.1.3). Catalysed by aldehyde dehydrogenase (NAD+): PCC7424_0165, PCC7424_3759.

The pathway described above: Lysine degradation - Gloeothece citriformis
KEGG pathway cyc00310
Class: Metabolism > Amino acid metabolism
